Organism: Flaviaestuariibacter flavus. Proteins placed by automatic annotation (unreviewed entries).

Member: aldose 1-epimerase (EC 5.1.3.3). Genes: EPD60_01985 (A0A4R1BNL3)
  alpha-D-glucose = beta-D-glucose [RHEA:10264]

Pathway: hexose metabolism (carbohydrate metabolism) in Flaviaestuariibacter flavus.
